# Lipoic acid metabolism - Cryptococcus bacillisporus
KEGG pathway cbas00785
Organism: Cryptococcus bacillisporus (Eukaryotes > Fungi > Basidiomycetes > Tremellomycetes)
Genes are placed on KEGG's reference pathway by orthology. The organism may not use every step.
Class: Metabolism > Metabolism of cofactors and vitamins

Pyruvate oxidation, pyruvate => acetyl-CoA (module M00307, complete in this genome):
1) Pyruvate + Thiamin diphosphate => 2-(alpha-Hydroxyethyl)thiamine diphosphate. Pyruvate + Thiamin diphosphate <=> 2-(alpha-Hydroxyethyl)thiamine diphosphate + CO2 (R00014, EC 1.2.4.1). Catalysed by pyruvate dehydrogenase E1 component subunit alpha: I312_104121 (91984166); pyruvate dehydrogenase E1 component subunit beta: I312_100719 (91980767).
2) 2-(alpha-Hydroxyethyl)thiamine diphosphate + Enzyme N6-(lipoyl)lysine <=> [Dihydrolipoyllysine-residue acetyltransferase] S-acetyldihydrolipoyllysine + Thiamin diphosphate (R03270, EC 1.2.4.1). Catalysed by pyruvate dehydrogenase E1 component subunit alpha: I312_104121; pyruvate dehydrogenase E1 component subunit beta: I312_100719.
3) [Dihydrolipoyllysine-residue acetyltransferase] S-acetyldihydrolipoyllysine => Acetyl-CoA + Enzyme N6-(dihydrolipoyl)lysine. Acetyl-CoA + Enzyme N6-(dihydrolipoyl)lysine <=> CoA + [Dihydrolipoyllysine-residue acetyltransferase] S-acetyldihydrolipoyllysine (R02569, EC 2.3.1.12). Catalysed by pyruvate dehydrogenase E2 component (dihydrolipoyllysine-residue acetyltransferase): I312_100426 (91980474).
  Alternative to steps 1-3: Pyruvate => Acetyl-CoA. Pyruvate + CoA + NAD+ <=> Acetyl-CoA + CO2 + NADH + H+ (R00209, EC 1.2.1.104). Catalysed by pyruvate dehydrogenase E1 component subunit alpha: I312_104121; pyruvate dehydrogenase E1 component subunit beta: I312_100719; dihydrolipoyl dehydrogenase: I312_103591 (91983636); pyruvate dehydrogenase E2 component (dihydrolipoyllysine-residue acetyltransferase): I312_100426.
4) Enzyme N6-(dihydrolipoyl)lysine <=> Enzyme N6-(lipoyl)lysine. Enzyme N6-(dihydrolipoyl)lysine + NAD+ <=> Enzyme N6-(lipoyl)lysine + NADH + H+ (R07618, EC 1.8.1.4). Catalysed by dihydrolipoyl dehydrogenase: I312_103591.

Glycine cleavage system (module M00621, complete in this genome):
1) Glycine + Lipoylprotein <=> [Protein]-S8-aminomethyldihydrolipoyllysine + CO2 (R03425, EC 1.4.4.2). Catalysed by glycine cleavage system P protein (glycine dehydrogenase): I312_101771 (91981819).
2) [Protein]-S8-aminomethyldihydrolipoyllysine + Tetrahydrofolate <=> Dihydrolipoylprotein + 5,10-Methylenetetrahydrofolate + Ammonia (R04125, EC 2.1.2.10). Catalysed by glycine cleavage system T protein (aminomethyltransferase): I312_102122 (91982170).
3) Dihydrolipoylprotein <=> Lipoylprotein. Dihydrolipoylprotein + NAD+ <=> Lipoylprotein + NADH + H+ (R03815, EC 1.8.1.4). Catalysed by dihydrolipoyl dehydrogenase: I312_103591.
4) From the substrate of step 2: Glycine + Tetrahydrofolate => Ammonia + 5,10-Methylenetetrahydrofolate. Glycine + Tetrahydrofolate + NAD+ <=> 5,10-Methylenetetrahydrofolate + Ammonia + CO2 + NADH + H+ (R01221, EC 1.4.1.27). Catalysed by glycine cleavage system P protein (glycine dehydrogenase): I312_101771; dihydrolipoyl dehydrogenase: I312_103591; glycine cleavage system T protein (aminomethyltransferase): I312_102122; glycine cleavage system H protein: I312_106587 (91986630).

Lipoic acid biosynthesis, eukaryotes, octanoyl-ACP => dihydrolipoyl-H (module M00882, complete in this genome):
1) Octanoyl-[acp] => [Glycine cleavage system H]-N6-octanoyl-L-lysine. Octanoyl-[acp] + Glycine cleavage system H <=> [Glycine cleavage system H]-N6-octanoyl-L-lysine + Acyl-carrier protein (R12428, EC 2.3.1.181). Catalysed by lipoyl(octanoyl) transferase 2: I312_104814 (91984859).
2) [Glycine cleavage system H]-N6-octanoyl-L-lysine => Dihydrolipoylprotein. [Glycine cleavage system H]-N6-octanoyl-L-lysine + [Fe-S] cluster scaffold protein carrying a [4Fe-4S]2+ cluster + 2 S-Adenosyl-L-methionine + 2 Reduced [2Fe-2S] ferredoxin + 8 H+ <=> Dihydrolipoylprotein + [Fe-S] cluster scaffold protein + 2 Hydrogen sulfide + 4 Fe2+ + 2 L-Methionine + 2 5'-Deoxyadenosine + 2 Oxidized [2Fe-2S] ferredoxin (R12424, EC 2.8.1.8). Catalysed by lipoyl synthase: I312_100584 (91980632).

Further reactions:
  [Lipoyl-carrier protein E2]-N6-octanoyl-L-lysine => Enzyme N6-(dihydrolipoyl)lysine. [Lipoyl-carrier protein E2]-N6-octanoyl-L-lysine + [Fe-S] cluster scaffold protein carrying a [4Fe-4S]2+ cluster + 2 S-Adenosyl-L-methionine + 2 Reduced [2Fe-2S] ferredoxin + 8 H+ <=> Enzyme N6-(dihydrolipoyl)lysine + [Fe-S] cluster scaffold protein + 2 Hydrogen sulfide + 4 Fe2+ + 2 L-Methionine + 2 5'-Deoxyadenosine + 2 Oxidized [2Fe-2S] ferredoxin (R12423, EC 2.8.1.8). Catalysed by lipoyl synthase: I312_100584.
  Links Enzyme N6-(dihydrolipoyl)lysine + 2-Methylpropanoyl-CoA and [Dihydrolipoyllysine-residue (2-methylpropanoyl)transferase] S-(2-methylpropanoyl)dihydrolipoyllysine. 2-Methylpropanoyl-CoA + Enzyme N6-(dihydrolipoyl)lysine <=> CoA + [Dihydrolipoyllysine-residue (2-methylpropanoyl)transferase] S-(2-methylpropanoyl)dihydrolipoyllysine (R02662, EC 2.3.1.168). Catalysed by 2-oxoisovalerate dehydrogenase E2 component (dihydrolipoyl transacylase): I312_101239 (91981287).
  Links Enzyme N6-(dihydrolipoyl)lysine + (S)-2-Methylbutanoyl-CoA and [Dihydrolipoyllysine-residue (2-methylpropanoyl)transferase] S-(2-methylbutanoyl)dihydrolipoyllysine. (S)-2-Methylbutanoyl-CoA + Enzyme N6-(dihydrolipoyl)lysine <=> CoA + [Dihydrolipoyllysine-residue (2-methylpropanoyl)transferase] S-(2-methylbutanoyl)dihydrolipoyllysine (R03174, EC 2.3.1.168). Catalysed by 2-oxoisovalerate dehydrogenase E2 component (dihydrolipoyl transacylase): I312_101239.
  Links Enzyme N6-(dihydrolipoyl)lysine + 3-Methylbutanoyl-CoA and [Dihydrolipoyllysine-residue (2-methylpropanoyl)transferase] S-(3-methylbutanoyl)dihydrolipoyllysine. 3-Methylbutanoyl-CoA + Enzyme N6-(dihydrolipoyl)lysine <=> CoA + [Dihydrolipoyllysine-residue (2-methylpropanoyl)transferase] S-(3-methylbutanoyl)dihydrolipoyllysine (R04097, EC 2.3.1.168). Catalysed by 2-oxoisovalerate dehydrogenase E2 component (dihydrolipoyl transacylase): I312_101239.
  2-Oxoglutarate + Thiamin diphosphate => 3-Carboxy-1-hydroxypropyl-ThPP. 2-Oxoglutarate + Thiamin diphosphate <=> 3-Carboxy-1-hydroxypropyl-ThPP + CO2 (R00621, EC 1.2.4.2). Catalysed by 2-oxoglutarate dehydrogenase E1 component: I312_102895 (91982941).
  3-Carboxy-1-hydroxypropyl-ThPP + Enzyme N6-(lipoyl)lysine <=> [Dihydrolipoyllysine-residue succinyltransferase] S-succinyldihydrolipoyllysine + Thiamin diphosphate (R03316, EC 1.2.4.2). Catalysed by 2-oxoglutarate dehydrogenase E1 component: I312_102895.
  Links Thiamin diphosphate + 3-Methyl-2-oxobutanoic acid and 2-Methyl-1-hydroxypropyl-ThPP. 3-Methyl-2-oxobutanoic acid + Thiamin diphosphate <=> 2-Methyl-1-hydroxypropyl-ThPP + CO2 (R07599, EC 1.2.4.4). Catalysed by 2-oxoisovalerate dehydrogenase E1 component subunit alpha: I312_104437 (91984482); 2-oxoisovalerate dehydrogenase E1 component subunit beta: I312_101328 (91981376).
  Links 2-Methyl-1-hydroxypropyl-ThPP + Enzyme N6-(lipoyl)lysine and Thiamin diphosphate + [Dihydrolipoyllysine-residue (2-methylpropanoyl)transferase] S-(2-methylpropanoyl)dihydrolipoyllysine. 2-Methyl-1-hydroxypropyl-ThPP + Enzyme N6-(lipoyl)lysine <=> [Dihydrolipoyllysine-residue (2-methylpropanoyl)transferase] S-(2-methylpropanoyl)dihydrolipoyllysine + Thiamin diphosphate (R07600, EC 1.2.4.4). Catalysed by 2-oxoisovalerate dehydrogenase E1 component subunit alpha: I312_104437; 2-oxoisovalerate dehydrogenase E1 component subunit beta: I312_101328.
  Links Thiamin diphosphate + 4-Methyl-2-oxopentanoate and 3-Methyl-1-hydroxybutyl-ThPP. 4-Methyl-2-oxopentanoate + Thiamin diphosphate <=> 3-Methyl-1-hydroxybutyl-ThPP + CO2 (R07601, EC 1.2.4.4). Catalysed by 2-oxoisovalerate dehydrogenase E1 component subunit alpha: I312_104437; 2-oxoisovalerate dehydrogenase E1 component subunit beta: I312_101328.
  Links 3-Methyl-1-hydroxybutyl-ThPP + Enzyme N6-(lipoyl)lysine and Thiamin diphosphate + [Dihydrolipoyllysine-residue (2-methylpropanoyl)transferase] S-(3-methylbutanoyl)dihydrolipoyllysine. 3-Methyl-1-hydroxybutyl-ThPP + Enzyme N6-(lipoyl)lysine <=> [Dihydrolipoyllysine-residue (2-methylpropanoyl)transferase] S-(3-methylbutanoyl)dihydrolipoyllysine + Thiamin diphosphate (R07602, EC 1.2.4.4). Catalysed by 2-oxoisovalerate dehydrogenase E1 component subunit alpha: I312_104437; 2-oxoisovalerate dehydrogenase E1 component subunit beta: I312_101328.
  Links Thiamin diphosphate + (S)-3-Methyl-2-oxopentanoic acid and 2-Methyl-1-hydroxybutyl-ThPP. (S)-3-Methyl-2-oxopentanoic acid + Thiamin diphosphate <=> 2-Methyl-1-hydroxybutyl-ThPP + CO2 (R07603, EC 1.2.4.4). Catalysed by 2-oxoisovalerate dehydrogenase E1 component subunit alpha: I312_104437; 2-oxoisovalerate dehydrogenase E1 component subunit beta: I312_101328.
  Links 2-Methyl-1-hydroxybutyl-ThPP + Enzyme N6-(lipoyl)lysine and Thiamin diphosphate + [Dihydrolipoyllysine-residue (2-methylpropanoyl)transferase] S-(2-methylbutanoyl)dihydrolipoyllysine. 2-Methyl-1-hydroxybutyl-ThPP + Enzyme N6-(lipoyl)lysine <=> [Dihydrolipoyllysine-residue (2-methylpropanoyl)transferase] S-(2-methylbutanoyl)dihydrolipoyllysine + Thiamin diphosphate (R07604, EC 1.2.4.4). Catalysed by 2-oxoisovalerate dehydrogenase E1 component subunit alpha: I312_104437; 2-oxoisovalerate dehydrogenase E1 component subunit beta: I312_101328.
  [Dihydrolipoyllysine-residue succinyltransferase] S-glutaryldihydrolipoyllysine => Enzyme N6-(dihydrolipoyl)lysine + Glutaryl-CoA. Glutaryl-CoA + Enzyme N6-(dihydrolipoyl)lysine <=> CoA + [Dihydrolipoyllysine-residue succinyltransferase] S-glutaryldihydrolipoyllysine (R02571, EC 2.3.1.61). Catalysed by 2-oxoglutarate dehydrogenase E2 component (dihydrolipoamide succinyltransferase): I312_102971 (91983017).
  [Dihydrolipoyllysine-residue succinyltransferase] S-succinyldihydrolipoyllysine => Succinyl-CoA + Enzyme N6-(dihydrolipoyl)lysine. Succinyl-CoA + Enzyme N6-(dihydrolipoyl)lysine <=> CoA + [Dihydrolipoyllysine-residue succinyltransferase] S-succinyldihydrolipoyllysine (R02570, EC 2.3.1.61). Catalysed by 2-oxoglutarate dehydrogenase E2 component (dihydrolipoamide succinyltransferase): I312_102971.
  (R)-Lipoate => Lipoyl-AMP. ATP + (R)-Lipoate <=> Diphosphate + Lipoyl-AMP (R07770, EC 6.3.1.20). Catalysed by lipoate---protein ligase: I312_102909 (91982955).
  Octanoic acid => [Lipoyl-carrier protein E2]-N6-octanoyl-L-lysine. ATP + Octanoic acid + Lipoyl-carrier protein E2 <=> [Lipoyl-carrier protein E2]-N6-octanoyl-L-lysine + AMP + Diphosphate (R12429, EC 6.3.1.20). Catalysed by lipoate---protein ligase: I312_102909.
  (R)-Lipoate => Lipoylprotein. ATP + (R)-Lipoate + Glycine cleavage system H <=> Lipoylprotein + AMP + Diphosphate (R12433, EC 6.3.1.20). Catalysed by lipoate---protein ligase: I312_102909.
  Dihydrolipoate => Dihydrolipoyl-AMP. ATP + Dihydrolipoate <=> Dihydrolipoyl-AMP + Diphosphate (R12434). Catalysed by lipoate---protein ligase: I312_102909.
  (R)-Lipoate => Enzyme N6-(lipoyl)lysine. ATP + (R)-Lipoate + Lipoyl-carrier protein E2 <=> Enzyme N6-(lipoyl)lysine + AMP + Diphosphate (R12449, EC 6.3.1.20). Catalysed by lipoate---protein ligase: I312_102909.

Modules complete in this genome:
  Glycine cleavage system (M00621)
  Pyruvate oxidation, pyruvate => acetyl-CoA (M00307)
  Lipoic acid biosynthesis, eukaryotes, octanoyl-ACP => dihydrolipoyl-H (M00882)
